# Multi-process regulation > SnRK1-kinase regulatory system > SnRK1 protein kinase complex

Organism: Solanum tuberosum
Source: MapMan bin assignment (PLAZA 5.0)

Multi-process regulation > SnRK1-kinase regulatory system > SnRK1 protein kinase complex > catalytic subunit alpha (1):
- PKIN1 (SNF1-related protein kinase catalytic subunit alpha KIN10)

Multi-process regulation > SnRK1-kinase regulatory system > SnRK1 protein kinase complex > regulatory subunit beta (7):
- PGSC0003DMG400004655
- LOC102588777 (SNF1-related protein kinase regulatory subunit beta-2-like)
- LOC102596474 (SNF1-related protein kinase regulatory subunit beta-2-like)
- PGSC0003DMG400005545
- LOC102585953 (SNF1-related protein kinase regulatory subunit beta-2)
- LOC102595708 (SNF1-related protein kinase regulatory subunit beta-3-like)
- LOC102579035 (SNF1-related protein kinase regulatory subunit beta-3)

Multi-process regulation > SnRK1-kinase regulatory system > SnRK1 protein kinase complex > regulatory subunit gamma (2):
LOC102584848, LOC102605494

Multi-process regulation > SnRK1-kinase regulatory system > SnRK1 protein kinase complex > regulatory subunit betagamma (3):
LOC102593769, PGSC0003DMG400014170, PGSC0003DMG402010657

Identifier: 27.3.1
Parent bin: Multi-process regulation > SnRK1-kinase regulatory system
Child terms with annotated genes: Multi-process regulation > SnRK1-kinase regulatory system > SnRK1 protein kinase complex > catalytic subunit alpha (1); Multi-process regulation > SnRK1-kinase regulatory system > SnRK1 protein kinase complex > regulatory subunit beta (7); Multi-process regulation > SnRK1-kinase regulatory system > SnRK1 protein kinase complex > regulatory subunit gamma (2); Multi-process regulation > SnRK1-kinase regulatory system > SnRK1 protein kinase complex > regulatory subunit betagamma (3)
